Organism: Amanita thiersii Skay4041. Proteins placed by automatic annotation (unreviewed entries).

Sub-pathway: L-serine from 3-phospho-D-glycerate
Step 2 of 3: phosphoserine transaminase (EC 2.6.1.52). Genes: AMATHDRAFT_79732 (A0A2A9NVV8)
  O-phospho-L-serine + 2-oxoglutarate = 3-phosphooxypyruvate + L-glutamate [RHEA:14329]
  4-(phosphooxy)-L-threonine + 2-oxoglutarate = (R)-3-hydroxy-2-oxo-4-phosphooxybutanoate + L-glutamate [RHEA:16573]

Pathway: L-serine biosynthesis (amino-acid biosynthesis) in Amanita thiersii Skay4041.
